One subsystem of EMBL GEMs Streptomyces scabiei 87 22, a genome-scale metabolic model of Streptomyces scabiei 87 22: 12 reactions and 3 genes.
The model file names no subsystems; reactions are grouped by the subsystem or pathway that their identifiers have in BiGG, VMH, KEGG or MetaCyc, so a group may be only a fragment of its pathway.

1. FASm220
   3 H+ + (S)-Methylmalonyl-CoA + 2 NADPH + Arachidic acid → CO2 + CoA + H2O + 2 NADP+ + Methyl behenic acid  (cytosol)
   Genes: ACSCB3_RS00670

2. FASm240
   3 H+ + (S)-Methylmalonyl-CoA + 2 NADPH + Methyl behenic acid → CO2 + CoA + H2O + 2 NADP+ + Dimethyl lignoceric acid  (cytosol)
   Genes: ACSCB3_RS00670

3. FASm260
   3 H+ + (S)-Methylmalonyl-CoA + 2 NADPH + Dimethyl lignoceric acid → CO2 + CoA + H2O + 2 NADP+ + Tri-methyl hexacosanoate  (cytosol)
   Genes: ACSCB3_RS00670

4. FASm280
   3 H+ + (S)-Methylmalonyl-CoA + 2 NADPH + Tri-methyl hexacosanoate → CO2 + CoA + H2O + 2 NADP+ + Tetra-methyl octacosanoate  (cytosol)
   Genes: ACSCB3_RS00670

5. PDIMAS
   2 H+ + 2 Tetra-methyl octacosanoate + Phthiocerol A → 2 H2O + Phthiocerol dimycocerosate A (Mtb)  (cytosol)
   Genes: ACSCB3_RS06230

6. ARACHTA
   Acyl carrier protein + Arachidyl coenzyme A ⇌ CoA + Eicosanoyl-ACP (n-C20:0)  (cytosol)

7. PREPTHS
   14 H+ + 2 Malonyl-CoA + 2 (S)-Methylmalonyl-CoA + 10 NADPH + Eicosanoyl-ACP (n-C20:0) → 2 CO2 + 4 CoA + 5 H2O + 10 NADP+ + Phthiocerol precursor bound ACP  (cytosol)

8. PREPHACPH
   H2O + Phthiocerol precursor bound ACP → Acyl carrier protein + H+ + Phthiocerol precursor  (cytosol)
   Genes: ACSCB3_RS03285

9. PREPTTA
   Acyl carrier protein + Phthiocerol precursor bound coenzyme A ⇌ CoA + Phthiocerol precursor bound ACP  (cytosol)

10. FACOALPREPH
   ATP + CoA + Phthiocerol precursor → AMP + Diphosphate + Phthiocerol precursor bound coenzyme A  (cytosol)
   Genes: ACSCB3_RS06230

11. PHTHDLS
   H+ + Phthiocerol precursor → CO2 + Phthiodolone  (cytosol)

12. PHTHS
   S-Adenosyl-L-methionine + NADPH + Phthiodolone → S-Adenosyl-L-homocysteine + NADP+ + Phthiocerol A  (cytosol)

Subsystem: Membrane Metabolism